# Kcnmb2
Organism: Mus musculus (translated from human by orthology)
Identifier: Q9CZM9
Protein name: Calcium-activated potassium channel subunit beta-2

Regulation collected from pathway and interaction resources:
Signalling regulators without a cited paper, each activates Kcnmb2: Prkaca, Prkg1 [KEGG]
Foxp3 (Forkhead box protein P3) regulates transcription of Kcnmb2 [HTRIdb; PMID 20554955]